Organism: Blastochloris viridis. Proteins placed by automatic annotation (unreviewed entries).

Sub-pathway: glycolate from 2-phosphoglycolate
Step 1 of 1: phosphoglycolate phosphatase (EC 3.1.3.18). Genes: gph_2 (BVIRIDIS_02380, A0A0H5BCW1)
  2-phosphoglycolate + H2O = glycolate + phosphate [RHEA:14369]

Pathway: glycolate biosynthesis (organic acid metabolism) in Blastochloris viridis.
